Organism: Amborella trichopoda
Source: MapMan bin assignment (PLAZA 5.0)

Genes assigned to this bin (1):
- ATR0757G210

MapMan bin: Carbohydrate metabolism > nucleotide sugar biosynthesis > GDP-L-fucose biosynthesis > salvage biosynthesis > bifunctional L-fucokinase and GDP-L-fucose pyrophosphorylase
Identifier: 3.13.2.2.1
Parent bin: Carbohydrate metabolism > nucleotide sugar biosynthesis > GDP-L-fucose biosynthesis > salvage biosynthesis
